Cell cycle organisation > cytokinesis > preprophase microtubule organization > microtubule-associated protein (MOR1)
Micromonas commoda, MapMan bin assignment (PLAZA 5.0)

Identifier: 13.4.1.1
Parent bin: Cell cycle organisation > cytokinesis > preprophase microtubule organization

Genes assigned to this bin (1):
- MCO15G118
